Organism: Falsiroseomonas stagni DSM 19981. Proteins placed by automatic annotation (unreviewed entries).

Sub-pathway: (S)-dihydroorotate from bicarbonate
Step 1 of 3: carbamoyl-phosphate synthase (glutamine-hydrolyzing) (EC 6.3.5.5); glutaminase (EC 3.5.1.2). Genes: carA (SAMN02745775_101996, A0A1I3Y707)
  hydrogencarbonate + L-glutamine + 2 ATP + H2O = carbamoyl phosphate + L-glutamate + 2 ADP + phosphate + 2 H(+) [RHEA:18633]
  L-glutamine + H2O = L-glutamate + NH4(+) [RHEA:15889]
Step 1 of 3: carbamoyl-phosphate synthase (glutamine-hydrolyzing) (EC 6.3.5.5); carbamoyl-phosphate synthase (ammonia) (EC 6.3.4.16). Genes: carB (SAMN02745775_101993, A0A1I3Y782)
  hydrogencarbonate + L-glutamine + 2 ATP + H2O = carbamoyl phosphate + L-glutamate + 2 ADP + phosphate + 2 H(+) [RHEA:18633]
  hydrogencarbonate + NH4(+) + 2 ATP = carbamoyl phosphate + 2 ADP + phosphate + 2 H(+) [RHEA:18029]
Step 2 of 3: aspartate carbamoyltransferase (EC 2.1.3.2). Genes: pyrB (SAMN02745775_102135, A0A1I3Z436)
  carbamoyl phosphate + L-aspartate = N-carbamoyl-L-aspartate + phosphate + H(+) [RHEA:20013]

Sub-pathway: orotate from (S)-dihydroorotate (quinone route)
Step 1 of 1: dihydroorotate dehydrogenase (quinone) (EC 1.3.5.2). Genes: SAMN02745775_101930 (A0A1I3Y3G9)
  (S)-dihydroorotate + a quinone = orotate + a quinol [RHEA:30187]

Sub-pathway: UMP from orotate
Step 1 of 2: orotate phosphoribosyltransferase (EC 2.4.2.10). Genes: pyrE (SAMN02745775_1011062, A0A1I3Y801), pyrE (SAMN02745775_102359, A0A1I3ZAX9)
  orotidine 5'-phosphate + diphosphate = orotate + 5-phospho-alpha-D-ribose 1-diphosphate [RHEA:10380]
Step 2 of 2: orotidine-5'-phosphate decarboxylase (EC 4.1.1.23). Genes: pyrF (SAMN02745775_103369, A0A1I4ADY1)
  orotidine 5'-phosphate + H(+) = UMP + CO2 [RHEA:11596]

Not placed at a step:
Member. Genes: pyrD (SAMN02745775_1011066, A0A1I3YA74)
  (S)-dihydroorotate + A = orotate + AH2 [RHEA:18073]
Member: dihydrouracil dehydrogenase (NAD(+)) (EC 1.3.1.1). Genes: SAMN02745775_10758 (A0A1I4CBD0)
  5,6-dihydrouracil + NAD(+) = uracil + NADH + H(+) [RHEA:20189]
  5,6-dihydrothymine + NAD(+) = thymine + NADH + H(+) [RHEA:28791]

Pathway: UMP biosynthesis via de novo pathway (pyrimidine metabolism) in Falsiroseomonas stagni DSM 19981.
